A KEGG organism pathway
Organism: Aureliella helgolandensis (Prokaryotes > Bacteria > Planctomycetota > Aureliella)
Projected from a reference pathway through KEGG orthologs, so not all of it need apply to this organism.

[Interactions and regulation (reference wiring, genes placed by orthology)]
- yvqK activates Cob(II)alamin by binding.

[Genes]
- yvqK (Q31a_62280): Cob(I)yrinic acid a,c-diamide adenosyltransferase [K00798; EC 2.5.1.17]
- metH (Q31a_58970): Methionine synthase [K00548; EC 2.1.1.13]

This pathway is Cobalamin transport and metabolism - Aureliella helgolandensis.
KEGG pathway ahel04980
Class: Organismal Systems > Digestive system
